Organism: Saccharomyces cerevisiae S288C

Components:
1. RPL18A (Large ribosomal subunit protein eL18A, UniProt P0CX49)
2. MAK16 (Protein MAK16, UniProt P10962)
3. MAK11 (Protein MAK11, UniProt P20484)
4. PWP1 (Periodic tryptophan protein 1, UniProt P21304)
5. RSA4 (Ribosome assembly protein 4, UniProt P25382)
6. SPB1 (27S pre-rRNA (guanosine(2922)-2'-O)-methyltransferase, UniProt P25582)
7. YCR016W (Uncharacterized protein YCR016W, UniProt P25617)
8. SPB4 (ATP-dependent rRNA helicase SPB4, UniProt P25808)
9. AFG2 (ATPase family gene 2 protein, UniProt P32794)
10. DRS1 (ATP-dependent RNA helicase DRS1, UniProt P32892)
11. MRT4 (Ribosome assembly factor MRT4, UniProt P33201)
12. URB1 (Nucleolar pre-ribosomal-associated protein 1, UniProt P34241)
13. RRP1 (Ribosomal RNA-processing protein 1, UniProt P35178)
14. EBP2 (rRNA-processing protein EBP2, UniProt P36049)
15. RRP14 (Ribosomal RNA-processing protein 14, UniProt P36080)
16. DBP7 (ATP-dependent RNA helicase DBP7, UniProt P36120)
17. RPF2 (Ribosome biogenesis protein RPF2, UniProt P36160)
18. NOP4 (Nucleolar protein 4, UniProt P37838)
19. MAK5 (ATP-dependent RNA helicase MAK5, UniProt P38112)
20. YBL028C (UPF0642 protein YBL028C, UniProt P38202)
21. CIC1 (Proteasome-interacting protein CIC1, UniProt P38779)
22. SSF1 (Ribosome biogenesis protein SSF1, UniProt P38789)
23. IPI1 (Pre-rRNA-processing protein IPI1, UniProt P38803)
24. RPF1 (Ribosome production factor 1, UniProt P38805)
25. RIX1 (Pre-rRNA-processing protein RIX1, UniProt P38883)
26. FPR3 (Peptidyl-prolyl cis-trans isomerase, UniProt P38911)
27. NOC2 (Nucleolar complex protein 2, UniProt P39744)
28. NOP16 (Nucleolar protein 16, UniProt P40007)
29. NUG1 (Nuclear GTP-binding protein NUG1, UniProt P40010)
30. NSA2 (Ribosome biogenesis protein NSA2, UniProt P40078)
31. RLP7 (Ribosome biogenesis protein RLP7, UniProt P40693)
32. NOP2 (25S rRNA (cytosine(2870)-C(5))-methyltransferase, UniProt P40991)
33. LOC1 (60S ribosomal subunit assembly/export protein LOC1, UniProt P43586)
34. ALB1 (Ribosome biogenesis protein ALB1, UniProt P47019)
35. NSA1 (Ribosome biogenesis protein NSA1, UniProt P53136)
36. NOP7 (Pescadillo homolog, UniProt P53261)
37. SDA1 (Protein SDA1, UniProt P53313)
38. NOG2 (Nucleolar GTP-binding protein 2, UniProt P53742)
39. IPI3 (Pre-rRNA-processing protein IPI3, UniProt P53877)
40. NOP13 (Nucleolar protein 13, UniProt P53883)
41. NOP15 (Ribosome biogenesis protein 15, UniProt P53927)
42. RCM1 (25S rRNA (cytosine(2278)-C(5))-methyltransferase, UniProt P53972)
43. NOG1 (Nucleolar GTP-binding protein 1, UniProt Q02892)
44. HAS1 (ATP-dependent RNA helicase HAS1, UniProt Q03532)
45. ARX1 (Probable metalloprotease ARX1, UniProt Q03862)
46. RRP17 (Ribosomal RNA-processing protein 17, UniProt Q04031)
47. RRB1 (Ribosome assembly protein RRB1, UniProt Q04225)
48. PUF6 (Pumilio homology domain family member 6, UniProt Q04373)
49. ERB1 (Ribosome biogenesis protein ERB1, UniProt Q04660)
50. RRP5 (rRNA biogenesis protein RRP5, UniProt Q05022)
51. FPR4 (FK506-binding protein 4, UniProt Q06205)
52. JIP5 (WD repeat-containing protein JIP5, UniProt Q06214)
53. DBP9 (ATP-dependent RNA helicase DBP9, UniProt Q06218)
54. RRP15 (Ribosomal RNA-processing protein 15, UniProt Q06511)
55. RIX7 (Ribosome biogenesis ATPase RIX7, UniProt Q07844)
56. NOC3 (Nucleolar complex-associated protein 3, UniProt Q07896)
57. RLP24 (Ribosome biogenesis protein RLP24, UniProt Q07915)
58. BUD20 (Bud site selection protein 20, UniProt Q08004)
59. NOP12 (Nucleolar protein 12, UniProt Q08208)
60. BRX1 (Ribosome biogenesis protein BRX1, UniProt Q08235)
61. RRS1 (Regulator of ribosome biosynthesis, UniProt Q08746)
62. NIP7 (60S ribosome subunit biogenesis protein NIP7, UniProt Q08962)
63. MDN1 (Midasin, UniProt Q12019)
64. YTM1 (Ribosome biogenesis protein YTM1, UniProt Q12024)
65. NOP53 (Ribosome biogenesis protein NOP53, UniProt Q12080)
66. SSF2 (Ribosome biogenesis protein SSF2, UniProt Q12153)
67. YRA1 (RNA annealing protein YRA1, UniProt Q12159)
68. MAK21 (Ribosome biogenesis protein MAK21, UniProt Q12176)
69. DBP10 (ATP-dependent RNA helicase DBP10, UniProt Q12389)
70. TIF6 (Eukaryotic translation initiation factor 6, UniProt Q12522)

Evidence: machine learning method evidence used in automatic assertion (ECO:0008004)

Complex: Predicted complex AFG2-ALB1-ARX1-BRX1 and others
Complex Portal accession: CPX-27746